EMBL GEMs Oceanococcus atlanticus 22II S10r2: genome-scale metabolic model of Oceanococcus atlanticus 22II S10r2
Built automatically with CarveMe from the RefSeq genome (Machado et al. 2018, PMID 30192979).

The model has 1499 reactions, 1095 metabolites and 710 genes. Metabolites by compartment: cytosol 783, periplasm 195, extracellular space 117.
The model file names no subsystems; reactions are grouped by the subsystem or pathway that their identifiers have in BiGG, VMH, KEGG or MetaCyc, so a group may be only a fragment of its pathway.

Subsystems (reactions, genes):
- Glycerophospholipid metabolism: 158, 25
- Cofactor and Prosthetic Group Biosynthesis: 131, 119
- Cell Envelope Biosynthesis: 123, 43
- Exchange and demand reactions: 120, 0
- Transport, Inner Membrane: 105, 18
- Nucleotide Salvage Pathway: 78, 48
- Transport, Outer Membrane Porin: 67, 4
- Membrane Lipid Metabolism: 56, 41
- Alternate Carbon Metabolism: 44, 39
- Arginine and proline metabolism: 35, 31
- Inorganic Ion Transport and Metabolism: 31, 21
- Murein Recycling: 29, 22
- Transport: 29, 30
- PHAs Metabolism: 24, 3
- Oxidative Phosphorylation: 24, 32
- Purine and Pyrimidine Biosynthesis: 23, 21
- Transport, extracellular: 22, 14
- Reactions with no subsystem: 22, 19
- Tyrosine, Tryptophan, and Phenylalanine Metabolism: 19, 24
- Transport, Outer Membrane: 18, 15
- Valine, leucine, and isoleucine metabolism: 18, 12
- Lipopolysaccharide Biosynthesis / Recycling: 15, 13
- Cysteine Metabolism: 12, 17
- Methionine Metabolism: 12, 8
- Glycolysis / Gluconeogenesis: 12, 16
- Threonine and Lysine Metabolism: 12, 19
- Murein Biosynthesis: 12, 7
- Folate Metabolism: 11, 10
- Pentose phosphate pathway: 11, 9
- Citric Acid Cycle: 10, 11
- Nitrogen metabolism: 10, 7
- Histidine metabolism: 10, 10
- Glycine and Serine Metabolism: 10, 13
- Aromatic Compounds Degradation, B Ketoadipate pathway: 7, 3
- Pyruvate metabolism: 7, 8
- Alanine and Aspartate Metabolism: 7, 9
- Amino acids and related molecules: 7, 5
- Anaplerotic Reactions: 7, 8
- Lysine metabolism: 6, 4
- Valine, leucine and isoleucine degradation: 6, 7
- Central Metabolism: 6, 3
- Vitamins and Cofactor Biosynthesis: 5, 3
- Methylglyoxal Metabolism: 5, 5
- Aromatic Compound degradation: 5, 4
- Tyrosine metabolism: 4, 2
- Pyrimidine metabolism: 4, 2
- Glutamate metabolism: 4, 5
- Glycine, serine, alanine, and threonine metabolism: 4, 3
- NAD Metabolism: 4, 2
- Lipids: 3, 3
- Fatty Acid Degradation: 3, 6
- TCA cycle: 3, 2
- Amino Acid Metabolism: 3, 4
- Carbohydrates and related molecules: 3, 2
- Purine metabolism: 3, 0
- Sulfur metabolism: 3, 3
- Fatty Acid Metabolism: 3, 2
- Polyprenyl Metabolism: 3, 2
- Fatty acid activation: 3, 5
- Fructose and mannose metabolism: 3, 1
- Galactose metabolism: 3, 0
- Butanoate metabolism: 2, 2
- Propanoate metabolism: 2, 6
- Nucleotide Metabolism: 2, 2
- Nucleotides: 2, 2
- Purine synthesis: 2, 1
- Glycerolipid metabolism: 2, 2
- Alternate Carbon and Nitrogen source, Amines and Polyamines Metabolism: 2, 1
- Aromatic Compounds Degradation, Toluene Pathway: 2, 1
- Folate biosynthesis: 2, 1
- Riboflavin metabolism: 2, 3
- Glycine, serine and threonine metabolism: 2, 1
- Membrane bioenergetics: 2, 3
- Biomass and maintenance functions: 2, 3
- Gluconeogenesis: 2, 2
- Respiration: 2, 2
- Pentose and glucuronate interconversions: 2, 1
- Benzoate degradation: 1, 2
- Aminosugars metabolism: 1, 0
- Nucleotides and nucleic acids: 1, 0
- Coenzymes and prosthetic groups: 1, 1
- IMP Biosynthesis: 1, 2
- Redox Metabolism: 1, 1
- Ubiquinone Biosynthesis: 1, 1
- Cellulose Metabolism: 1, 0
- Other Amino Acid Metabolism: 1, 3
- Transport, ABC system: 1, 0
- Wood Ljungadhl Pathway: 1, 1
- Glycolysis: 1, 2
- Glyoxylate and dicarboxylate metabolism: 1, 1
- Glyoxylate Metabolism: 1, 1
- Glutathione metabolism: 1, 2
- Terpenoid backbone biosynthesis: 1, 1
- Channel-type facilitator: 1, 3
- Anaplerotic Pathway: 1, 0
- Inositol phosphate metabolism: 1, 0
- 1 2 Propanediol Catabolism: 1, 0
- Energy Metabolism: 1, 0
- Other: 1, 0
- Nitrite metabolism: 1, 1
- Aromatic Acid Breakdown: 1, 1
- Calvin cycle/Pentose phosphate pathway: 1, 1
- Carbon fixation: 1, 0
- Secondary transporters: 1, 1
- Oxidoreduction of electron transfer metabolites: 1, 0
- Cofactor and Prosthetic Group Metabolism: 1, 4
- Tryptophan metabolism: 1, 3

Biomass reaction Biomass reaction: 0.000215957 10-Formyltetrahydrofolate + 0.497466 L-Alanine + 0.000215957 S-Adenosyl-L-methionine + 0.286451 L-Arginine + 0.233442 L-Asparagine + 0.233442 L-Aspartate + 52.4155 ATP + 0.00504062 Calcium + 0.00504062 Chloride + 0.000557809 Coenzyme A + 9.68419e-05 Co2+ + 0.129292 CTP + 0.000686609 Cu2+ + 0.0886878 L-Cysteine + 0.0253397 DATP + 0.0261638 DCTP + 0.0261638 DGTP + 0.0253397 DTTP + 0.000215957 Flavin adenine dinucleotide oxidized + 0.00650293 Fe2+ + 0.00756142 Fe3+ + 0.254849 L-Glutamine + 0.254849 L-Glutamate + 0.59329 Glycine + 0.208303 GTP + 47.0666 H2O + 0.0917461 L-Histidine + 0.281354 L-Isoleucine + 0.189029 Potassium + 0.436303 L-Leucine + 0.332324 L-Lysine + 0.148832 L-Methionine + 0.00840103 Magnesium + 0.000215957 5,10-Methylenetetrahydrofolate + 0.000669178 Mn2+ + 9.68419e-05 Menaquinol 8 + 0.00177318 Nicotinamide adenine dinucleotide + 0.000432883 Nicotinamide adenine dinucleotide phosphate + 0.179414 L-Phenylalanine + 0.214074 L-Proline + 0.000215957 Pyridoxal 5'-phosphate + 0.000215957 Riboflavin + 0.208977 L-Serine + 0.004201 Sulfate + 0.000215957 5,6,7,8-Tetrahydrofolate + 0.000215957 Thiamine diphosphate + 0.245675 L-Threonine + 0.0550478 L-Tryptophan + 0.133541 L-Tyrosine + 0.0968419 Undecaprenyl-diphospho-N-acetylmuramoyl-(N-acetylglucosamine)-L-ala-D-glu-meso-2,6-diaminopimeloyl-D-ala-D-ala + 0.139553 UTP + 0.409798 L-Valine + 0.000330231 Zinc => 52.2462 ADP + 52.2462 H+ + 52.242 Phosphate + 0.749462 Diphosphate